# D-Amino acid metabolism - Piezobacter thermophilus JCM 14636
KEGG pathway pthr00470
Organism: Piezobacter thermophilus JCM 14636 (Prokaryotes > Bacteria > Alphaproteobacteria > Rhodobacterales)
Derived from the reference map by orthology, which does not show that the pathway is active here.
Only part of this genome's gene assignments is listed here.
Class: Metabolism > Metabolism of other amino acids

## Reactions
* LL-2,6-Diaminoheptanedioate <=> meso-2,6-Diaminoheptanedioate (R02735, EC 5.1.1.7). Catalysed by diaminopimelate epimerase: dapF (JCM14636_02940).
